A KEGG organism pathway
Organism: Caenibius tardaugens (Prokaryotes > Bacteria > Alphaproteobacteria > Caenibius)
Projected from a reference pathway through KEGG orthologs, so not all of it need apply to this organism.

Reaction sequence 1 (genes listed for only part of it)
Step 1: D-Glyceraldehyde 3-phosphate + Pyruvate <=> 1-Deoxy-D-xylulose 5-phosphate. Pyruvate + D-Glyceraldehyde 3-phosphate <=> 1-Deoxy-D-xylulose 5-phosphate + CO2 (R05636, EC 2.2.1.7). Catalysed by 1-deoxy-D-xylulose-5-phosphate synthase: EGO55_09355.
Step 2: 1-Deoxy-D-xylulose 5-phosphate => 2-C-Methyl-D-erythritol 4-phosphate. 2-C-Methyl-D-erythritol 4-phosphate + NADP+ <=> 1-Deoxy-D-xylulose 5-phosphate + NADPH + H+ (R05688, EC 1.1.1.267). Catalysed by 1-deoxy-D-xylulose-5-phosphate reductoisomerase: EGO55_15445.
Step 3: 2-C-Methyl-D-erythritol 4-phosphate => 4-(Cytidine 5'-diphospho)-2-C-methyl-D-erythritol. 2-C-Methyl-D-erythritol 4-phosphate + CTP <=> 4-(Cytidine 5'-diphospho)-2-C-methyl-D-erythritol + Diphosphate (R05633, EC 2.7.7.60). Catalysed by 2-C-methyl-D-erythritol 4-phosphate cytidylyltransferase / 2-C-methyl-D-erythritol 2,4-cyclodiphosphate synthase: EGO55_19670.
Step 4: 4-(Cytidine 5'-diphospho)-2-C-methyl-D-erythritol => 2-Phospho-4-(cytidine 5'-diphospho)-2-C-methyl-D-erythritol. 4-(Cytidine 5'-diphospho)-2-C-methyl-D-erythritol + ATP <=> 2-Phospho-4-(cytidine 5'-diphospho)-2-C-methyl-D-erythritol + ADP (R05634, EC 2.7.1.148). Catalysed by 4-diphosphocytidyl-2-C-methyl-D-erythritol kinase: EGO55_20335.
Step 5: 2-Phospho-4-(cytidine 5'-diphospho)-2-C-methyl-D-erythritol => 2-C-Methyl-D-erythritol 2,4-cyclodiphosphate. 2-Phospho-4-(cytidine 5'-diphospho)-2-C-methyl-D-erythritol <=> 2-C-Methyl-D-erythritol 2,4-cyclodiphosphate + CMP (R05637, EC 4.6.1.12). Catalysed by 2-C-methyl-D-erythritol 4-phosphate cytidylyltransferase / 2-C-methyl-D-erythritol 2,4-cyclodiphosphate synthase: EGO55_19670.
Step 6: 2-C-Methyl-D-erythritol 2,4-cyclodiphosphate => 1-Hydroxy-2-methyl-2-butenyl 4-diphosphate. 2-C-Methyl-D-erythritol 2,4-cyclodiphosphate + 2 Reduced ferredoxin <=> 1-Hydroxy-2-methyl-2-butenyl 4-diphosphate + H2O + 2 Oxidized ferredoxin (R08689, EC 1.17.7.1). Catalysed by (E)-4-hydroxy-3-methylbut-2-enyl-diphosphate synthase: EGO55_11940. Alternatively: 1-Hydroxy-2-methyl-2-butenyl 4-diphosphate + H2O + Oxidized flavodoxin <=> 2-C-Methyl-D-erythritol 2,4-cyclodiphosphate + Reduced flavodoxin (R10859, EC 1.17.7.3). Catalysed by (E)-4-hydroxy-3-methylbut-2-enyl-diphosphate synthase: EGO55_11940.
Step 7: 1-Hydroxy-2-methyl-2-butenyl 4-diphosphate => Isopentenyl diphosphate. 1-Hydroxy-2-methyl-2-butenyl 4-diphosphate + 2 Reduced ferredoxin + 2 H+ <=> Isopentenyl diphosphate + 2 Oxidized ferredoxin + H2O (R05884, EC 1.17.7.4). Catalysed by 4-hydroxy-3-methylbut-2-en-1-yl diphosphate reductase: EGO55_13045.
Step 8: Isopentenyl diphosphate <=> Dimethylallyl diphosphate. Reaction R01123. No gene is listed for this step.

Reaction sequence 2 (genes listed for only part of it)
Step 1: Dimethylallyl diphosphate + Isopentenyl diphosphate => Geranyl diphosphate. Dimethylallyl diphosphate + Isopentenyl diphosphate <=> Diphosphate + Geranyl diphosphate (R01658, EC 2.5.1.1). Catalysed by farnesyl diphosphate synthase: EGO55_17855.
Step 2: Geranyl diphosphate + Isopentenyl diphosphate => trans,trans-Farnesyl diphosphate. Geranyl diphosphate + Isopentenyl diphosphate <=> Diphosphate + trans,trans-Farnesyl diphosphate (R02003, EC 2.5.1.10). Catalysed by farnesyl diphosphate synthase: EGO55_17855.
Step 3: trans,trans-Farnesyl diphosphate + Isopentenyl diphosphate => Geranylgeranyl diphosphate. Reaction R02061. No gene is listed for this step.

Further reactions
- Acetyl-CoA <=> Acetoacetyl-CoA. 2 Acetyl-CoA <=> CoA + Acetoacetyl-CoA (R00238, EC 2.3.1.16, 2.3.1.9). Catalysed by acetyl-CoA C-acetyltransferase: EGO55_03475, EGO55_05665, EGO55_09255, EGO55_13550, EGO55_14320, EGO55_20150, EGO55_05015, EGO55_13790.
- Acetoacetyl-CoA + Acetyl-CoA => (S)-3-Hydroxy-3-methylglutaryl-CoA. (S)-3-Hydroxy-3-methylglutaryl-CoA + CoA <=> Acetyl-CoA + H2O + Acetoacetyl-CoA (R01978, EC 2.3.3.10). Catalysed by hydroxymethylglutaryl-CoA synthase: EGO55_13555.
- 1-Hydroxy-2-methyl-2-butenyl 4-diphosphate => Dimethylallyl diphosphate. Dimethylallyl diphosphate + 2 Oxidized ferredoxin + H2O <=> 1-Hydroxy-2-methyl-2-butenyl 4-diphosphate + 2 Reduced ferredoxin + 2 H+ (R08210, EC 1.17.7.4). Catalysed by 4-hydroxy-3-methylbut-2-en-1-yl diphosphate reductase: EGO55_13045.
- trans,trans-Farnesyl diphosphate => di-trans,poly-cis-Undecaprenyl diphosphate. trans,trans-Farnesyl diphosphate + 8 Isopentenyl diphosphate <=> di-trans,poly-cis-Undecaprenyl diphosphate + 8 Diphosphate (R06447, EC 2.5.1.31). Catalysed by undecaprenyl diphosphate synthase: uppS (EGO55_15435).
- trans,trans-Farnesyl diphosphate => all-trans-Octaprenyl diphosphate. trans,trans-Farnesyl diphosphate + 5 Isopentenyl diphosphate <=> all-trans-Octaprenyl diphosphate + 5 Diphosphate (R09248, EC 2.5.1.90). Catalysed by octaprenyl-diphosphate synthase: EGO55_15250.

Compounds on the reference map, across all species
Pyruvate; Acetyl-CoA; D-Glyceraldehyde 3-phosphate; Isopentenyl diphosphate; Dimethylallyl diphosphate; Acetoacetyl-CoA; Geranyl diphosphate; Geranylgeranyl diphosphate; (S)-3-Hydroxy-3-methylglutaryl-CoA; (R)-Mevalonate; trans,trans-Farnesyl diphosphate; (R)-5-Phosphomevalonate; (2E,6E)-Farnesol; (R)-5-Diphosphomevalonate; all-trans-Hexaprenyl diphosphate; cis-1,4-Polyisoprene; 2-trans,6-trans-Farnesal; all-trans-Nonaprenyl diphosphate; all-trans-Octaprenyl diphosphate; all-trans-Heptaprenyl diphosphate; Protein C-terminal S-farnesyl-L-cysteine; di-trans,poly-cis-Undecaprenyl diphosphate; Protein C-terminal S-farnesyl-L-cysteine methyl ester; Phytyl diphosphate; ditrans,polycis-Polyprenyl diphosphate; Polyprenol; 2-C-Methyl-D-erythritol 4-phosphate; 4-(Cytidine 5'-diphospho)-2-C-methyl-D-erythritol; 2-Phospho-4-(cytidine 5'-diphospho)-2-C-methyl-D-erythritol; 1-Deoxy-D-xylulose 5-phosphate; 2-C-Methyl-D-erythritol 2,4-cyclodiphosphate; 1-Hydroxy-2-methyl-2-butenyl 4-diphosphate; Isoprene; 2-cis,6-trans-Farnesyl diphosphate; all-trans-Decaprenyl diphosphate; trans,octacis-Decaprenyl diphosphate; Farnesylcysteine; 2-cis,6-cis-Farnesyl diphosphate; tritrans,heptacis-Undecaprenyl diphosphate; trans,polycis-Polyprenyl diphosphate; S-Farnesyl protein; trans,trans-Farnesyl phosphate; Isopentenyl phosphate; (R)-Mevalonate 3-phosphate; (R)-Mevalonate 3,5-bisphosphate; trans-Anhydromevalonate 5-phosphate

This pathway is Terpenoid backbone biosynthesis - Caenibius tardaugens.
KEGG pathway ntd00900
Class: Metabolism > Metabolism of terpenoids and polyketides

Terpenoids, also known as isoprenoids, are a large class of natural products consisting of isoprene (C5) units. There are two biosynthetic pathways, the mevalonate pathway and the non-mevalonate pathway or the MEP/DOXP pathway, for the terpenoid building blocks: isopentenyl diphosphate (IPP) and dimethylallyl diphosphate (DMAPP). The action of prenyltransferases then generates higher-order building blocks: geranyl diphosphate (GPP), farsenyl diphosphate (FPP), and geranylgeranyl diphosphate (GGPP), which are the precursors of monoterpenoids (C10), sesquiterpenoids (C15), and diterpenoids (C20), respectively. Condensation of these building blocks gives rise to the precursors of sterols (C30) and carotenoids (C40). The MEP/DOXP pathway is absent in higher animals and fungi, but in green plants the MEP/DOXP and mevalonate pathways co-exist in separate cellular compartments. The MEP/DOXP pathway, operating in the plastids, is responsible for the formation of essential oil monoterpenes and linalyl acetate, some sesquiterpenes, diterpenes, and carotenoids and phytol. The mevalonate pathway, operating in the cytosol, gives rise to triterpenes, sterols, and most sesquiterpenes.

Related pathways
- Glycolysis / Gluconeogenesis; Steroid biosynthesis; Ubiquinone and other terpenoid-quinone biosynthesis; Cysteine and methionine metabolism; Carotenoid biosynthesis
